Target: Usp35
Organism: Rattus norvegicus (translated from human by orthology)
Identifier: F1M8S4

Regulation collected from pathway and interaction resources:
- Foxp3 regulates transcription of Usp35 [HTRIdb; PMID 20554955]